# Viral life cycle - HIV-1 - Cryobacterium sp. LW097
KEGG pathway cry03250
Organism: Cryobacterium sp. LW097 (Prokaryotes > Bacteria > Actinomycetota > Cryobacterium)
Projected from a reference pathway through KEGG orthologs, so not all of it need apply to this organism.
Class: Genetic Information Processing > Information processing in viruses

## Genes
  B7495_00060: peptidylprolyl isomerase [K03767; EC 5.2.1.8]
